AGORA2 Prevotella dentalis DSM 3688: Nucleotide interconversion
Organism: Prevotella dentalis DSM 3688
46 reactions and 27 genes.
Reactions are grouped by the subsystem they have in other AGORA2 strains.

1. 2,3-Cyclic UMP 3-nucleotidohydrolase, EC 3.1.4.16
   2,3-cyclic UMP(1-) + Water → 3-UMP(2-) + proton  (cytoplasm)
   Genes: HMPREF9136_RS00835

2. 2,3-Cyclic CMP 3-nucleotidohydrolase, EC 3.1.4.16
   2,3-Cyclic CMP + Water → 3-cmp + proton  (cytoplasm)
   Genes: HMPREF9136_RS00835

3. 2,3-Cyclic AMP 3-nucleotidohydrolase, EC 3.1.4.16
   2,3-Cyclic AMP + Water → 3-AMP(2-) + proton  (cytoplasm)
   Genes: HMPREF9136_RS00835

4. 2,3-Cyclic GMP 3-nucleotidohydrolase, EC 3.1.4.16
   2,3-Cyclic GMP + Water → 3-GMP + proton  (cytoplasm)
   Genes: HMPREF9136_RS00835

5. Adenylate Kinase, EC 2.7.4.3
   AMP + ATP ⇌ 2 ADP  (cytoplasm)
   Genes: HMPREF9136_RS02305

6. Adenylate Cyclase, EC 4.6.1.1
   ATP → 3,5-cyclic AMP(1-) + Diphosphate  (cytoplasm)
   Genes: HMPREF9136_RS12255 or HMPREF9136_RS06630 or HMPREF9136_RS01455 or HMPREF9136_RS12255 or HMPREF9136_RS06630 or HMPREF9136_RS01455

7. ADPribose Diphosphatase, EC 3.6.1.13
   ADPribose + Water → AMP + 2 proton + alpha-D-Ribose 5-phosphate  (cytoplasm)
   Genes: HMPREF9136_RS01335

8. Adenylosuccinate Synthase, EC 6.3.4.4
   L-aspartate + GTP + IMP → N6-(1,2-Dicarboxyethyl)-AMP + GDP + 2 proton + hydrogenphosphate  (cytoplasm)
   Genes: HMPREF9136_RS00940

9. 3, 5-Bisphosphate Nucleotidase, EC 3.1.3.7, 3.1.3.97
   Water + adenosine 3,5-bismonophosphate(4-) → AMP + hydrogenphosphate  (cytoplasm)

10. ATPcytidine 5-Phosphotransferase, EC 2.7.1.213, 2.7.1.48
   ATP + Cytidine → ADP + CMP + proton  (cytoplasm)
   Genes: HMPREF9136_RS05340 or HMPREF9136_RS02025

11. cytidine kinase (GTP), EC 2.7.1.213, 2.7.1.48
   Cytidine + GTP → CMP + GDP + proton  (cytoplasm)
   Genes: HMPREF9136_RS02025 or HMPREF9136_RS05340

12. ITPcytidine 5-phosphotransferase, EC 2.7.4.14
   Cytidine + ITP(3-) → CMP + proton + IDP(3-)  (cytoplasm)
   Genes: HMPREF9136_RS07975 or HMPREF9136_RS01490 or HMPREF9136_RS03665 or HMPREF9136_RS00840

13. Cytidylate Kinase (CMP), EC 2.7.4.14, 2.7.4.25
   ATP + CMP ⇌ ADP + CDP  (cytoplasm)
   Genes: HMPREF9136_RS07975 or HMPREF9136_RS03665 or HMPREF9136_RS01490 or HMPREF9136_RS00840

14. Cytidylate Kinase (dCMP), EC 2.7.4.13, 2.7.4.14, 2.7.4.25
   ATP + dCMP ⇌ ADP + dCDP  (cytoplasm)
   Genes: HMPREF9136_RS03665 or HMPREF9136_RS01490 or HMPREF9136_RS00840 or HMPREF9136_RS07975

15. Deoxyuridine Kinase (ATP:Deoxyuridine), EC 2.7.1.145, 2.7.1.21
   ATP + Deoxyuridine → ADP + dUMP + proton  (cytoplasm)
   Genes: HMPREF9136_RS08335

16. Deoxyuridine Phosphorylase, EC 2.4.2.1, 2.4.2.2, 2.4.2.3, 2.4.2.4
   Deoxyuridine + hydrogenphosphate ⇌ 2-Deoxy-D-ribose 1-phosphate + uracil  (cytoplasm)
   Genes: HMPREF9136_RS10045 or HMPREF9136_RS08425

17. IMP Dehydrogenase, EC 1.1.1.205
   Water + IMP + Nicotinamide adenine dinucleotide → proton + Nicotinamide adenine dinucleotide - reduced + Xanthosine 5-phosphate  (cytoplasm)
   Genes: HMPREF9136_RS04405

18. GMP Synthase, EC 6.3.5.2
   ATP + L-glutamine + Water + Xanthosine 5-phosphate → AMP + L-glutamate + GMP + 2 proton + Diphosphate  (cytoplasm)
   Genes: HMPREF9136_RS11485

19. Guanylate Kinase (GMP:ATP), EC 2.7.4.8
   ATP + GMP ⇌ ADP + GDP  (cytoplasm)
   Genes: HMPREF9136_RS04860

20. guanylate kinase (GMPdATP), EC 2.7.4.8
   dATP + GMP ⇌ dADP + GDP  (cytoplasm)
   Genes: HMPREF9136_RS04860

21. ATP:AMP Phosphotransferase Ec:2.7.4.11
   ATP + dAMP(2-) ⇌ ADP + dADP  (cytoplasm)
   Genes: HMPREF9136_RS02305

22. 5-Nucleotidase (GMP), EC 3.1.3.5
   GMP + Water → Guanosine + hydrogenphosphate  (cytoplasm)
   Genes: HMPREF9136_RS00835 or HMPREF9136_RS02265 or HMPREF9136_RS02260

23. 5-Nucleotidase (XMP), EC 3.1.3.5
   Water + Xanthosine 5-phosphate → hydrogenphosphate + xanthosine  (cytoplasm)
   Genes: HMPREF9136_RS00835 or HMPREF9136_RS02260 or HMPREF9136_RS02265

24. Purine-Nucleoside Phosphorylase (Xanthosine), EC 2.4.2.-, 2.4.2.1
   hydrogenphosphate + xanthosine ⇌ alpha-D-Ribose 1-phosphate + Xanthine  (cytoplasm)
   Genes: HMPREF9136_RS08425 or HMPREF9136_RS10045

25. Purine-Nucleoside Phosphorylase (Adenosine), EC 2.4.2.1
   Adenosine + hydrogenphosphate ⇌ Adenine + alpha-D-Ribose 1-phosphate  (cytoplasm)
   Genes: HMPREF9136_RS08425 or HMPREF9136_RS10045

26. Nucleoside-Diphosphate Kinase (ATP:GDP), EC 2.7.4.6
   ATP + GDP ⇌ ADP + GTP  (cytoplasm)

27. Nucleoside-Diphosphate Kinase (ATP:UDP), EC 2.7.4.6
   ATP + UDP ⇌ ADP + UTP  (cytoplasm)

28. CTP Synthase (NH3), EC 6.3.4.2
   ATP + Ammonium + UTP → ADP + CTP + 2 proton + hydrogenphosphate  (cytoplasm)
   Genes: HMPREF9136_RS01235

29. ribonucleoside-triphosphate reductase (CTP), EC 1.17.4.2
   CTP + Reduced thioredoxin → dCTP + Water + Oxidized thioredoxin  (cytoplasm)
   Genes: HMPREF9136_RS10610

30. UTPcytidine 5-phosphotransferase, EC 2.7.1.48
   Cytidine + UTP → CMP + proton + UDP  (cytoplasm)
   Genes: HMPREF9136_RS05340 or HMPREF9136_RS02025

31. ribonucleoside-triphosphate reductase (UTP), EC 1.17.4.2
   Reduced thioredoxin + UTP → dUTP + Water + Oxidized thioredoxin  (cytoplasm)
   Genes: HMPREF9136_RS10610

32. 5-Nucleotidase (AMP), EC 3.1.3.5
   AMP + Water → Adenosine + hydrogenphosphate  (cytoplasm)
   Genes: HMPREF9136_RS00835 or HMPREF9136_RS02265 or HMPREF9136_RS02260

33. guanosine-3,5-bis(diphosphate) 3-diphosphatase, EC 3.1.7.2
   Water + Guanosine 3,5-bis(diphosphate) → GDP + Diphosphate  (cytoplasm)
   Genes: HMPREF9136_RS03530

34. ribonucleoside-triphosphate reductase (ATP), EC 1.17.4.2
   ATP + Reduced thioredoxin → dATP + Water + Oxidized thioredoxin  (cytoplasm)
   Genes: HMPREF9136_RS10610

35. ribonucleoside-triphosphate reductase (GTP), EC 1.17.4.2
   GTP + Reduced thioredoxin → dGTP + Water + Oxidized thioredoxin  (cytoplasm)
   Genes: HMPREF9136_RS10610

36. Nucleoside triphosphate tripolyhydrolase, EC 3.1.5.1
   dGTP + Water → Deoxyguanosine + triphosphate(5-)  (cytoplasm)
   Genes: HMPREF9136_RS06955

37. ATP:Deoxyguanosine 5-Phosphotransferase, EC 2.7.1.113
   ATP + Deoxyguanosine → ADP + dGMP + proton  (cytoplasm)
   Genes: (HMPREF9136_RS00270 or HMPREF9136_RS00265) and (HMPREF9136_RS00265 or HMPREF9136_RS00270)

38. Deoxyguanylate Kinase (dGMP:ATP), EC 2.7.4.12, 2.7.4.13, 2.7.4.8
   ATP + dGMP ⇌ ADP + dGDP  (cytoplasm)
   Genes: HMPREF9136_RS04860

39. 5-Nucleotidase (dGMP), EC 3.1.3.5, 3.1.3.89
   dGMP + Water → Deoxyguanosine + hydrogenphosphate  (cytoplasm)
   Genes: HMPREF9136_RS02265 or HMPREF9136_RS02260 or HMPREF9136_RS00835

40. adenylate kinase (Inorganic triphosphate), EC 2.7.4.3
   AMP + triphosphate(5-) ⇌ ADP + Diphosphate  (cytoplasm)
   Genes: HMPREF9136_RS02305

41. Thymidine Kinase (ATP:Thymidine), EC 2.7.1.145, 2.7.1.21
   ATP + Thymidine → ADP + dTMP + proton  (cytoplasm)
   Genes: HMPREF9136_RS08335

42. DTMP Kinase, EC 2.7.4.12, 2.7.4.13, 2.7.4.9
   ATP + dTMP → ADP + dTDP  (cytoplasm)

43. Nucleoside-Diphosphate Kinase (ATP:dTDP), EC 2.7.4.6
   ATP + dTDP ⇌ ADP + dTTP  (cytoplasm)

44. uridylate kinase (UMP), EC 2.7.4.22
   ATP + UMP → ADP + UDP  (cytoplasm)

45. Deoxyadenosine Kinase, EC 2.7.1.145, 2.7.1.74, 2.7.1.76
   ATP + 2-deoxyadenosine → ADP + dAMP(2-) + proton  (cytoplasm)
   Genes: (HMPREF9136_RS00270 or HMPREF9136_RS00265) and (HMPREF9136_RS00270 or HMPREF9136_RS00265)

46. 5-Nucleotidase (dAMP), EC 3.1.3.5, 3.1.3.89
   dAMP(2-) + Water → 2-deoxyadenosine + hydrogenphosphate  (cytoplasm)
   Genes: HMPREF9136_RS00835 or HMPREF9136_RS02265 or HMPREF9136_RS02260